# Cellular respiration > oxidative phosphorylation > NADH dehydrogenase complex > non-core modules > component NduFS5

Organism: Ceratophyllum demersum
Source: MapMan bin assignment (PLAZA 5.0)

Genes assigned to this bin (2):
- CDE02G3260
- CDE09G0321

Identifier: 2.4.1.4.4
Parent bin: Cellular respiration > oxidative phosphorylation > NADH dehydrogenase complex > non-core modules
